Chromatin organisation > post-translational histone modification > histone acetylation > HD1-type histone deacetylase family > class-I histone deacetylase activities > SNL-HDA19 histone deacetylase complex
Arabidopsis thaliana, MapMan bin assignment (MapMan store resource 532)

Identifier: 12.3.2.3.1.2
Parent bin: Chromatin organisation > post-translational histone modification > histone acetylation > HD1-type histone deacetylase family > class-I histone deacetylase activities
Child terms with annotated genes: Chromatin organisation > post-translational histone modification > histone acetylation > HD1-type histone deacetylase family > class-I histone deacetylase activities > SNL-HDA19 histone deacetylase complex > deacetylase component HDA19 (2); Chromatin organisation > post-translational histone modification > histone acetylation > HD1-type histone deacetylase family > class-I histone deacetylase activities > SNL-HDA19 histone deacetylase complex > key scaffold component SNL (6); Chromatin organisation > post-translational histone modification > histone acetylation > HD1-type histone deacetylase family > class-I histone deacetylase activities > SNL-HDA19 histone deacetylase complex > associated component SAP18 (1); Chromatin organisation > post-translational histone modification > histone acetylation > HD1-type histone deacetylase family > class-I histone deacetylase activities > SNL-HDA19 histone deacetylase complex > associated component AFR (2); Chromatin organisation > post-translational histone modification > histone acetylation > HD1-type histone deacetylase family > class-I histone deacetylase activities > SNL-HDA19 histone deacetylase complex > associated component HDC1 (1)

Chromatin organisation > post-translational histone modification > histone acetylation > HD1-type histone deacetylase family > class-I histone deacetylase activities > SNL-HDA19 histone deacetylase complex > deacetylase component HDA19 (2):
HD1, HDA6

Chromatin organisation > post-translational histone modification > histone acetylation > HD1-type histone deacetylase family > class-I histone deacetylase activities > SNL-HDA19 histone deacetylase complex > key scaffold component SNL (6):
- SNL1 (SIN3-like 1)
- SNL2 (SIN3-like 2)
- SNL3 (SIN3-like 3)
- SNL4 (SIN3-like 4)
- SNL5 (SIN3-like 5)
- SNL6 (paired amphipathic helix Sin3-like protein)

Chromatin organisation > post-translational histone modification > histone acetylation > HD1-type histone deacetylase family > class-I histone deacetylase activities > SNL-HDA19 histone deacetylase complex > associated component SAP18 (1):
- SAP18 (SIN3 associated polypeptide P18)

Chromatin organisation > post-translational histone modification > histone acetylation > HD1-type histone deacetylase family > class-I histone deacetylase activities > SNL-HDA19 histone deacetylase complex > associated component AFR (2):
- AT1G19330 (histone deacetylase complex subunit)
- AT1G75060 (histone deacetylase complex subunit)

Chromatin organisation > post-translational histone modification > histone acetylation > HD1-type histone deacetylase family > class-I histone deacetylase activities > SNL-HDA19 histone deacetylase complex > associated component HDC1 (1):
AT5G08450
